Organism: Homo sapiens

Components:
1. HINT1 (Adenosine 5'-monophosphoramidase HINT1, UniProt P49773)
2. GMFB (Glia maturation factor beta, UniProt P60983)
3. CDKL1 (Cyclin-dependent kinase-like 1, UniProt Q00532)
4. PIN1 (Peptidyl-prolyl cis-trans isomerase NIMA-interacting 1, UniProt Q13526)
5. CDKL4 (Cyclin-dependent kinase-like 4, UniProt Q5MAI5)
6. DDHD1 (Phospholipase DDHD1, UniProt Q8NEL9)
7. SYAP1 (Synapse-associated protein 1, UniProt Q96A49)

hu.MAP: huMAP3_11627.1
Evidence: machine learning method evidence used in automatic assertion (ECO:0008004)

Complex: Predicted complex CDKL1-CDKL4-DDHD1-GMFB and others
Complex Portal accession: CPX-17889